UMP biosynthesis via salvage pathway in Puniceibacterium antarcticum

Class: Pyrimidine metabolism. Proteins placed by automatic annotation (unreviewed entries).

Sub-pathway: UMP from uracil
Step 1 of 1: uracil phosphoribosyltransferase (EC 2.4.2.9). Genes: upp (P775_22950, A0A2G8R8I5)
  UMP + diphosphate = 5-phospho-alpha-D-ribose 1-diphosphate + uracil [RHEA:13017]
